Glutathione biosynthesis in Novimethylophilus kurashikiensis

Class: Sulfur metabolism. Proteins placed by automatic annotation (unreviewed entries).

Sub-pathway: glutathione from L-cysteine and L-glutamate
Step 2 of 2: glutathione synthase (EC 6.3.2.3). Genes: gshB (NMK_1427, A0A2R5F745)
  gamma-L-glutamyl-L-cysteine + glycine + ATP = glutathione + ADP + phosphate + H(+) [RHEA:13557]
